Organism: Algoriphagus zhangzhouensis. Proteins placed by automatic annotation (unreviewed entries).

Sub-pathway: L-lysine from L-alpha-aminoadipate (fungal route)
Step 3 of 3: saccharopine dehydrogenase (NAD(+), L-lysine-forming) (EC 1.5.1.7). Genes: SAMN04488108_1583 (A0A1M7ZA57)
  L-saccharopine + NAD(+) + H2O = L-lysine + 2-oxoglutarate + NADH + H(+) [RHEA:12440]

Pathway: L-lysine biosynthesis via AAA pathway (amino-acid biosynthesis) in Algoriphagus zhangzhouensis.
